One subsystem of AGORA2 Facklamia languida CCUG 37842, a genome-scale metabolic model of Facklamia languida CCUG 37842, version 2.01: 18 reactions and 8 genes.

1. CTP Synthase (Glutamine), EC 6.3.4.2
   ATP + L-glutamine + H2O + UTP -> ADP + CTP + L-glutamate + 2 H+ + phosphate  (cytosol)

2. Orotidine-5-phosphate pyrophosphate phosphoribosyltransferase, EC 2.4.2.10
   Orotate + 5-Phospho-alpha-D-ribose 1-diphosphate -> Orotidine 5-phosphate + Diphosphate  (cytosol)
   Genes: HMPREF9708_RS04750

3. Orotidine-5-Phosphate Decarboxylase, EC 4.1.1.23
   H+ + Orotidine 5-phosphate -> CO2 + UMP  (cytosol)
   Genes: HMPREF9708_RS04745

4. Uridine Kinase (ATP:Uridine), EC 2.7.1.213, 2.7.1.48
   ATP + Uridine -> ADP + H+ + UMP  (cytosol)
   Genes: HMPREF9708_RS00575

5. cytidine kinase (dCTP:Cytidine), EC 2.7.1.48
   Cytidine + dCTP -> CMP + dCDP + H+  (cytosol)
   Genes: HMPREF9708_RS00575

6. cytidine kinase (dUTP:Cytidine), EC 2.7.1.48
   Cytidine + dUTP -> CMP + dUDP + H+  (cytosol)
   Genes: HMPREF9708_RS00575

7. cytidine kinase (dATP:Cytidine), EC 2.7.1.48
   Cytidine + dATP -> CMP + dADP + H+  (cytosol)
   Genes: HMPREF9708_RS00575

8. cytidine kinase (dGTP:Cytidine), EC 2.7.1.48
   Cytidine + dGTP -> CMP + dGDP + H+  (cytosol)
   Genes: HMPREF9708_RS00575

9. cytidine kinase (dTTP:Cytidine), EC 2.7.1.48
   Cytidine + dTTP -> CMP + dTDP + H+  (cytosol)
   Genes: HMPREF9708_RS00575

10. uridine kinase (GTP:Uridine), EC 2.7.1.48
   GTP + Uridine -> GDP + H+ + UMP  (cytosol)
   Genes: HMPREF9708_RS00575

11. uridine kinase (ITP:Uridine), EC 2.7.1.48
   ITP(3-) + Uridine -> H+ + IDP(3-) + UMP  (cytosol)
   Genes: HMPREF9708_RS00575

12. uridine kinase (UTP:Uridine), EC 2.7.1.48
   Uridine + UTP -> H+ + UDP + UMP  (cytosol)
   Genes: HMPREF9708_RS00575

13. uridine kinase (dCTP:Uridine), EC 2.7.1.48
   dCTP + Uridine -> dCDP + H+ + UMP  (cytosol)
   Genes: HMPREF9708_RS00575

14. uridine kinase (dUTP:Uridine), EC 2.7.1.48
   dUTP + Uridine -> dUDP + H+ + UMP  (cytosol)
   Genes: HMPREF9708_RS00575

15. uridine kinase (dATP:Uridine), EC 2.7.1.48
   dATP + Uridine -> dADP + H+ + UMP  (cytosol)
   Genes: HMPREF9708_RS00575

16. uridine kinase (dGTP:Uridine), EC 2.7.1.48
   dGTP + Uridine -> dGDP + H+ + UMP  (cytosol)
   Genes: HMPREF9708_RS00575

17. uridine kinase (dTTP:Uridine), EC 2.7.1.48
   dTTP + Uridine -> dTDP + H+ + UMP  (cytosol)
   Genes: HMPREF9708_RS00575

18. yUMP synthetase, EC 4.2.1.70
   alpha-D-Ribose 5-phosphate + uracil <-> H2O + Pseudouridine 5-phosphate  (cytosol)
   Genes: (HMPREF9708_RS04460 and HMPREF9708_RS07050) or (HMPREF9708_RS00035 and unknown gene and HMPREF9708_RS07590 and unknown gene and HMPREF9708_RS06000 and unknown gene)

Genes: HMPREF9708_RS04745, HMPREF9708_RS04750, HMPREF9708_RS00575, HMPREF9708_RS04460, HMPREF9708_RS07050, HMPREF9708_RS00035, HMPREF9708_RS07590, HMPREF9708_RS06000

Subsystem: Pyrimidine synthesis